Organism: Salmonella enterica subsp. arizonae. Proteins placed by automatic annotation (unreviewed entries).

Member: N-acetylglucosamine kinase (EC 2.7.1.59). Genes: nagK (NCTC7307_03323, A0A2X4TE71)
  N-acetyl-D-glucosamine + ATP = N-acetyl-D-glucosamine 6-phosphate + ADP + H(+) [RHEA:17417]
Member: anhydro-N-acetylmuramic acid kinase (EC 2.7.1.170). Genes: anmK (NCTC7307_03058, A0A2X4TCF8)
  1,6-anhydro-N-acetyl-beta-muramate + ATP + H2O = N-acetyl-D-muramate 6-phosphate + ADP + H(+) [RHEA:24952]
Other members. Genes: nagZ (NCTC7307_03342, A0A2X4TE91)

Pathway: peptidoglycan recycling (cell wall biogenesis) in Salmonella enterica subsp. arizonae.
